Organism: Streptomyces typhae. Proteins placed by automatic annotation (unreviewed entries).

Member: 2-phospho-L-lactate transferase (EC 2.7.8.28). Genes: fbiA (GPA10_14050, A0A6L6WVP9)
  enolpyruvoyl-2-diphospho-5'-guanosine + 7,8-didemethyl-8-hydroxy-5-deazariboflavin = dehydro coenzyme F420-0 + GMP + H(+) [RHEA:27510]
Member: coenzyme F420-1:gamma-L-glutamate ligase (EC 6.3.2.34); coenzyme F420-0:L-glutamate ligase (EC 6.3.2.31); dehydro coenzyme F420 reductase (EC 1.3.8.17). Genes: fbiB (GPA10_14055, A0A6L6WW88)
  oxidized coenzyme F420-1 + GTP + L-glutamate = oxidized coenzyme F420-2 + GDP + phosphate + H(+) [RHEA:30523]
  oxidized coenzyme F420-0 + GTP + L-glutamate = oxidized coenzyme F420-1 + GDP + phosphate + H(+) [RHEA:30555]
  oxidized coenzyme F420-0 + FMN + H(+) = dehydro coenzyme F420-0 + FMNH2 [RHEA:60360]

Pathway: coenzyme F420 biosynthesis (cofactor biosynthesis) in Streptomyces typhae.
